Biotin biosynthesis in Yarrowia lipolytica CLIB122

Class: Cofactor biosynthesis. Proteins placed by automatic annotation (unreviewed entries).

Other members. Genes: YALI0_E21549g (Q6C529), YALI0_D15400g (Q6C903)
